A KEGG organism pathway
Organism: Mustela lutreola (European mink) (Eukaryotes > Animals > Mammals > Carnivora)
Genes are placed on KEGG's reference pathway by orthology. The organism may not use every step.

Interactions and regulation (reference wiring, genes placed by orthology):
- Key: -> activation, -| inhibition, => induced expression, =| repressed expression, --- binding, -+- dissociation, ..> indirect effect, -/- lost interaction, ... state change.
- TGFA -> EGFR
- EGFR -> SHC1 group (SHC1, SHC2, SHC3, SHC4); PIK3CD group (PIK3CD, PIK3CB, PIK3CA, PIK3R3, PIK3R2, PIK3R1)
- EGFR -> PLCG1/PLCG2 (indirect effect)
- SHC1 group -> GRB2
- GRB2 -> SOS2/SOS1
- SOS2/SOS1 -> HRAS group (HRAS, KRAS, NRAS, 131810524 [NRAS])
- HRAS group -> ARAF/BRAF/RAF1
- ARAF/BRAF/RAF1 -> MAP2K1/MAP2K2 (phosphorylation)
- MAP2K1/MAP2K2 -> MAPK1/MAPK3 (phosphorylation)
- PLCG1/PLCG2 -> D-myo-Inositol 1,4,5-trisphosphate; Diacylglycerol
- Diacylglycerol -> PRKCA/PRKCB/PRKCG
- PRKCA/PRKCB/PRKCG -> ELK1
- PIK3CD group -> Phosphatidylinositol-3,4,5-trisphosphate
- Phosphatidylinositol-3,4,5-trisphosphate -> AKT3/AKT2/AKT1
- AKT3/AKT2/AKT1 -> MTOR (indirect effect)
- AKT3/AKT2/AKT1 -| BAD
- BAD -| BCL2L1
- MTOR -> RPS6KB2/RPS6KB1
- Calcium cation -> PRKCA/PRKCB/PRKCG
- RB1 -/- E2F1/E2F2/E2F3
- IGF2 -> IGF1R
- IGF1R -> SHC1 group; PIK3CD group
- TERT -> DNA
- PTEN group (PTEN, 131828977 [PTEN], 131828978 [PTEN], 131829020 [PTEN]) -/- Phosphatidylinositol-3,4,5-trisphosphate
- TP53 -/- CDKN1A; GADD45A/GADD45G/GADD45B; BAX; BAK1; DDB2; POLK
- 131812651 [CDKN2A] -/- the complex of CDK4/CDK6 + CCND1
- the complex of CDK4/CDK6 + CCND1 phosphorylates RB1
- RB1 -+- E2F1/E2F2/E2F3
- TGFB1/TGFB2/TGFB3 -> the complex of TGFBR1 + TGFBR2
- the complex of TGFBR1 + TGFBR2 -/- SMAD2/SMAD3
- SMAD2/SMAD3 --- SMAD4
- WNT1 group (WNT1, WNT2B, WNT2, WNT3, WNT3A, WNT4, WNT5A, WNT5B, WNT6, WNT7A, WNT7B, WNT8B, WNT8A, WNT9B, WNT9A, WNT10A, WNT10B, WNT11, WNT16) -> the complex of LRP5/LRP6 + FZD7 group (FZD7, FZD1, FZD2, FZD3, FZD4, FZD5, FZD8, FZD6, FZD10, FZD9)
- FZD7 group -> DVL1/DVL2/DVL3
- DVL1/DVL2/DVL3 --- FRAT1/FRAT2
- DVL1/DVL2/DVL3 -| GSK3B
- Superoxide -| KEAP1
- KEAP1 -| NFE2L2
- Acrolein -| KEAP1
- Hydroperoxyl radical -| KEAP1
- 4-Hydroxynonenal -| KEAP1
- the complex of AXIN1/AXIN2 + APC2/APC + GSK3B -| the complex of CSNK1A1 + CTNNB1 (phosphorylation)
- Hydrogen peroxide -| KEAP1
- Nitric oxide -| KEAP1
- CTNNB1 -> TCF7 group (TCF7, TCF7L1, TCF7L2, LEF1)
- TCF7 group => MYC; CCND1
- Hydroxyl radical -| KEAP1
- NFE2L2 => HMOX1; NQO1; GSTM3 group (GSTM3, GSTT2B, MGST3, MGST2, GSTO1, GSTA1, MGST1, GSTP1, 131809368 [GST], 131809369 [GST], 131811334 [GST], 131811493 [GST], 131811495 [GST], 131811632 [GST], 131830720 [GST], 131834095 [GST], 131834097 [GST], 131834098 [GST], 131816599 [GSTP]); TXNRD2/TXNRD3/TXNRD1
- HGF -> MET
- MET -> GRB2; GAB1
- GAB1 -> PIK3CD group
- AKT3/AKT2/AKT1 -| BAD (phosphorylation)
- the complex of ARID1A/ARID1B + ACTG1/ACTB + PHF10/DPF1/DPF3 + ACTL6A/ACTL6B + SMARCD2/SMARCD3/SMARCD1 + SMARCE1/131831610 [SMARCE1] --- the complex of SMARCB1 + SMARCC1/SMARCC2 + SMARCA2/SMARCA4
- the complex of SMARCB1 + SMARCC1/SMARCC2 + SMARCA2/SMARCA4 --- the complex of ARID2 + PBRM1 + SMARCE1/131831610 [SMARCE1] + BRD7 + ACTG1/ACTB + ACTL6A/ACTL6B + SMARCD2/SMARCD3/SMARCD1 + PHF10/DPF1/DPF3

Genes:
- WNT2B (131810097): protein Wnt-2b isoform X1 [K00182]
- WNT2 (131829661): protein Wnt-2 [K00182]
- WNT3 (131816623): proto-oncogene Wnt-3 isoform X1 [K00312]
- WNT3A (131832728): protein Wnt-3a isoform X1 [K00312]
- NQO1 (131818481): NAD(P)H dehydrogenase [quinone] 1 isoform X1 [K00355; EC 1.6.5.2]
- WNT4 (131809216): protein Wnt-4 isoform X1 [K00408]
- WNT5A (131824047): protein Wnt-5a isoform X1 [K00444]
- WNT5B (131838371): protein Wnt-5b isoform X1 [K00444]
- WNT6 (131827444): protein Wnt-6 [K00445]
- HMOX1 (131839400): heme oxygenase 1 [K00510; EC 1.14.14.18]
- WNT7A (131824267): protein Wnt-7a isoform X1 [K00572]
- WNT7B (131839614): protein Wnt-7b isoform X1 [K00572]
- WNT8B (131830087): protein Wnt-8b [K00714]
- WNT8A (131831373): protein Wnt-8a [K00714]
- 131809368: glutathione S-transferase [K00799; EC 2.5.1.18]
- 131809369: glutathione S-transferase [K00799; EC 2.5.1.18]
- GSTM3 (131810031): glutathione S-transferase Mu 3 [K00799; EC 2.5.1.18]
- 131811334: glutathione S-transferase [K00799; EC 2.5.1.18]
- GSTT2B (131811434): glutathione S-transferase theta-2B [K00799; EC 2.5.1.18]
- 131811493: glutathione S-transferase [K00799; EC 2.5.1.18]
- 131811495: glutathione S-transferase [K00799; EC 2.5.1.18]
- 131811632: glutathione S-transferase [K00799; EC 2.5.1.18]
- MGST3 (131815102): glutathione S-transferase 3, mitochondrial [K00799; EC 2.5.1.18]
- MGST2 (131827574): microsomal glutathione S-transferase 2 [K00799; EC 2.5.1.18]
- 131830720: glutathione S-transferase [K00799; EC 2.5.1.18]
- GSTO1 (131830721): glutathione S-transferase omega-1 [K00799; EC 2.5.1.18]
- 131834095: glutathione S-transferase [K00799; EC 2.5.1.18]
- GSTA1 (131834096): glutathione S-transferase A1 [K00799; EC 2.5.1.18]
- 131834097: glutathione S-transferase [K00799; EC 2.5.1.18]
- 131834098: glutathione S-transferase [K00799; EC 2.5.1.18]
- MGST1 (131838994): microsomal glutathione S-transferase 1 [K00799; EC 2.5.1.18]
- PIK3CD (131809015): phosphatidylinositol 4,5-bisphosphate 3-kinase catalytic subunit delta isoform isoform X1 [K00922; EC 2.7.1.153]
- PIK3CB (131824589): phosphatidylinositol 4,5-bisphosphate 3-kinase catalytic subunit beta isoform isoform X1 [K00922; EC 2.7.1.153]
- PIK3CA (131824847): phosphatidylinositol 4,5-bisphosphate 3-kinase catalytic subunit alpha isoform [K00922; EC 2.7.1.153]
- WNT9B (131816404): protein Wnt-9b [K01064]
- WNT9A (131832729): protein Wnt-9a isoform X1 [K01064]
- PTEN (131828969): phosphatidylinositol 3,4,5-trisphosphate 3-phosphatase and dual-specificity protein phosphatase PTEN isoform X1 [K01110; EC 3.1.3.16, 3.1.3.48, 3.1.3.67]
- 131828977: phosphatidylinositol-3,4,5-trisphosphate 3-phosphatase and dual-specificity protein phosphatase PTEN [K01110; EC 3.1.3.16, 3.1.3.48, 3.1.3.67]
- 131828978: phosphatidylinositol-3,4,5-trisphosphate 3-phosphatase and dual-specificity protein phosphatase PTEN [K01110; EC 3.1.3.16, 3.1.3.48, 3.1.3.67]
- 131829020: phosphatidylinositol-3,4,5-trisphosphate 3-phosphatase and dual-specificity protein phosphatase PTEN [K01110; EC 3.1.3.16, 3.1.3.48, 3.1.3.67]
- PLCG1 (131807620): 1-phosphatidylinositol 4,5-bisphosphate phosphodiesterase gamma-1 isoform X1 [K01116; EC 3.1.4.11]
- WNT10A (131827443): protein Wnt-10a [K01357]
- WNT10B (131838813): protein Wnt-10b [K01357]
- WNT11 (131840515): protein Wnt-11 [K01384]
- WNT16 (131829677): protein Wnt-16 [K01558]
- APC2 (131823200): adenomatous polyposis coli protein 2 isoform X1 [K02085]
- APC (131832532): adenomatous polyposis coli protein isoform X1 [K02085]
- CDK4 (131838541): cyclin-dependent kinase 4 isoform X1 [K02089; EC 2.7.11.22]
- CDK6 (131829369): cyclin-dependent kinase 6 [K02091; EC 2.7.11.22]
- CTNNB1 (131824424): catenin beta-1 [K02105]
- AXIN1 (131820017): axin-1 isoform X1 [K02157]
- BAD (131814653): bcl2-associated agonist of cell death [K02158]
- BAX (131817775): apoptosis regulator BAX [K02159]
- FZD2 (131816463): frizzled-2 [K02235]
- FZD3 (131833459): frizzled-3 isoform X1 [K02329]
- DVL1 (131809301): segment polarity protein dishevelled homolog DVL-1 isoform X1 [K02353]
- DVL2 (131815751): segment polarity protein dishevelled homolog DVL-2 isoform X1 [K02353]
- DVL3 (131824796): segment polarity protein dishevelled homolog DVL-3 [K02353]
- FZD4 (131839511): frizzled-4 [K02354]
- FZD5 (131827515): frizzled-5 [K02375]
- FZD8 (131838318): frizzled-8 [K02375]
- FZD6 (131826518): frizzled-6 [K02376]
- FZD7 (131827565): frizzled-7 [K02432]
- FZD1 (131829356): frizzled-1 [K02432]
- TCF7 (131832039): transcription factor 7 isoform X1 [K02620]
- PIK3R3 (131810162): phosphatidylinositol 3-kinase regulatory subunit gamma isoform X1 [K02649]
- PIK3R2 (131823754): phosphatidylinositol 3-kinase regulatory subunit beta [K02649]
- PIK3R1 (131832309): phosphatidylinositol 3-kinase regulatory subunit alpha isoform X1 [K02649]
- PRKCA (131815964): protein kinase C alpha type [K02677; EC 2.7.11.13]
- HRAS (131818337): GTPase HRas isoform X1 [K02833]
- FZD10 (131811657): frizzled-10 [K02842]
- FZD9 (131819986): frizzled-9 [K02842]
- LRP5 (131816811): low-density lipoprotein receptor-related protein 5 [K03068]
- LRP6 (131839032): low-density lipoprotein receptor-related protein 6 isoform X1 [K03068]
- FRAT1 (131828593): proto-oncogene FRAT1 [K03069]
- GSK3B (131825080): glycogen synthase kinase-3 beta isoform X1 [K03083; EC 2.7.11.26]
- FRAT2 (131828592): GSK-3-binding protein FRAT2 [K03096]
- SOS2 (131836536): son of sevenless homolog 2 isoform X1 [K03099]
- SOS1 (131840500): son of sevenless homolog 1 isoform X1 [K03099]
- WNT1 (131837931): proto-oncogene Wnt-1 [K03209]
- POLK (131832361): DNA polymerase kappa [K03511; EC 2.7.7.7]
- EGFR (131829150): epidermal growth factor receptor isoform X1 [K04361; EC 2.7.10.1]
- GRB2 (131816784): growth factor receptor-bound protein 2 [K04364]
- BRAF (131829849): serine/threonine-protein kinase B-raf isoform X1 [K04365; EC 2.7.11.1]
- RAF1 (131824239): RAF proto-oncogene serine/threonine-protein kinase isoform X1 [K04366; EC 2.7.11.1]
- MAP2K1 (131835957): dual specificity mitogen-activated protein kinase kinase 1 isoform X1 [K04368; EC 2.7.12.2]
- MAP2K2 (131823312): dual specificity mitogen-activated protein kinase kinase 2 [K04369; EC 2.7.12.2]
- MAPK1 (131811758): mitogen-activated protein kinase 1 [K04371; EC 2.7.11.24]
- MAPK3 (131820131): mitogen-activated protein kinase 3 [K04371; EC 2.7.11.24]
- ELK1 (131820861): ETS domain-containing protein Elk-1 [K04375]
- MYC (131826401): myc proto-oncogene protein [K04377]
- AXIN2 (131816023): axin-2 isoform X1 [K04385]
- TGFBR2 (131824456): TGF-beta receptor type-2 isoform X1 [K04388; EC 2.7.11.30]
- GADD45A (131809793): growth arrest and DNA damage-inducible protein GADD45 alpha [K04402]
- GADD45G (131812894): growth arrest and DNA damage-inducible protein GADD45 gamma isoform X1 [K04402]
- GADD45B (131823251): growth arrest and DNA damage-inducible protein GADD45 beta [K04402]
- TP53 (131815809): cellular tumor antigen p53 isoform X1 [K04451]
- AKT3 (131815063): RAC-gamma serine/threonine-protein kinase isoform X1 [K04456; EC 2.7.11.1]
- AKT2 (131817507): RAC-beta serine/threonine-protein kinase isoform X1 [K04456; EC 2.7.11.1]
- AKT1 (131837056): RAC-alpha serine/threonine-protein kinase [K04456; EC 2.7.11.1]
- TCF7L1 (131840380): transcription factor 7-like 1 isoform X1 [K04490]
- TCF7L2 (131830678): transcription factor 7-like 2 isoform X1 [K04491]
- LEF1 (131829467): lymphoid enhancer-binding factor 1 isoform X1 [K04492]
- SMAD2 (131811852): mothers against decapentaplegic homolog 2 isoform X1 [K04500]
- SMAD4 (131810886): mothers against decapentaplegic homolog 4 isoform X1 [K04501]
- CCND1 (131817001): G1/S-specific cyclin-D1 [K04503]
- BCL2L1 (131807889): bcl-2-like protein 1 isoform X1 [K04570]
- TGFBR1 (131812377): TGF-beta receptor type-1 isoform X1 [K04674; EC 2.7.11.30]
- RPS6KB2 (131816533): ribosomal protein S6 kinase beta-2 isoform X1 [K04688; EC 2.7.11.1]
- RPS6KB1 (131816894): ribosomal protein S6 kinase beta-1 isoform X1 [K04688; EC 2.7.11.1]
- IGF1R (131835676): insulin-like growth factor 1 receptor [K05087; EC 2.7.10.1]
- MET (131829655): hepatocyte growth factor receptor isoform X1 [K05099; EC 2.7.10.1]
- HGF (131829310): hepatocyte growth factor isoform X1 [K05460]
- NFE2L2 (131827050): nuclear factor erythroid 2-related factor 2 isoform X1 [K05638]
- ACTG1 (131816144): actin, cytoplasmic 2 [K05692]
- ACTB (131820100): actin, cytoplasmic 1 [K05692]
- PLCG2 (131818792): 1-phosphatidylinositol 4,5-bisphosphate phosphodiesterase gamma-2 [K05859; EC 3.1.4.11]
- SHC1 (131814353): SHC-transforming protein 1 isoform X1 [K06279]
- RB1 (131813843): retinoblastoma-associated protein [K06618]
- E2F3 (131834799): transcription factor E2F3 isoform X1 [K06620]
- 131812651: cyclin-dependent kinase inhibitor 2A [K06621]
- CDKN1A (131833891): cyclin-dependent kinase inhibitor 1 [K06625]
- MTOR (131810411): serine/threonine-protein kinase mTOR [K07203; EC 2.7.11.1]
- KRAS (131838926): GTPase KRas isoform X1 [K07827]
- NRAS (131810307): GTPase NRas isoform X1 [K07828]
- 131810524: LOW QUALITY PROTEIN: GTPase NRas-like [K07828]
- TGFA (131840269): protransforming growth factor alpha [K08774]
- ARAF (131821130): serine/threonine-protein kinase A-Raf isoform X1 [K08845; EC 2.7.11.1]
- CSNK1A1 (131831752): casein kinase I isoform X1 [K08957; EC 2.7.11.1]
- E2F2 (131809711): transcription factor E2F2 [K09389]
- GAB1 (131833009): GRB2-associated-binding protein 1 isoform X1 [K09593]
- DDB2 (131812400): DNA damage-binding protein 2 [K10140]
- KEAP1 (131823520): kelch-like protein 19 [K10456]
- TERT (131831536): telomerase reverse transcriptase isoform X1 [K11126; EC 2.7.7.49]
- ACTL6A (131824840): actin-like protein 6A [K11340]
- SMARCA2 (131812656): SWI/SNF-related matrix-associated actin-dependent regulator of chromatin subfamily A member 2/4 [K11647; EC 5.6.2.-]
- SMARCA4 (131823537): SWI/SNF-related matrix-associated actin-dependent regulator of chromatin subfamily A member 2/4 [K11647; EC 5.6.2.-]
- SMARCB1 (131811838): SWI/SNF-related matrix-associated actin-dependent regulator of chromatin subfamily B member 1 [K11648]
- SMARCC1 (131823875): SWI/SNF-related matrix-associated actin-dependent regulator of chromatin subfamily C [K11649]
- SMARCC2 (131838607): SWI/SNF-related matrix-associated actin-dependent regulator of chromatin subfamily C [K11649]
- SMARCD2 (131816912): SWI/SNF-related matrix-associated actin-dependent regulator of chromatin subfamily D [K11650]
- SMARCD3 (131829955): SWI/SNF-related matrix-associated actin-dependent regulator of chromatin subfamily D [K11650]
- SMARCD1 (131838777): SWI/SNF-related matrix-associated actin-dependent regulator of chromatin subfamily D [K11650]
- SMARCE1 (131816082): SWI/SNF-related matrix-associated actin-dependent regulator of chromatin subfamily E member 1 isoform X1 [K11651]
- 131831610: SWI/SNF-related matrix-associated actin-dependent regulator of chromatin subfamily E member 1-like [K11651]
- ACTL6B (131819169): actin-like protein 6B [K11652]
- ARID1A (131810424): AT-rich interactive domain-containing protein 1A isoform X1 [K11653]
- ARID1B (131833430): AT-rich interactive domain-containing protein 1B isoform X1 [K11653]
- BRD7 (131818735): bromodomain-containing protein 7 [K11723]
- PBRM1 (131824015): protein polybromo-1 [K11757]
- ARID2 (131838853): AT-rich interactive domain-containing protein 2 [K11765]
- TGFB1 (131817494): transforming growth factor beta-1 proprotein isoform X1 [K13375]
- TGFB2 (131815106): transforming growth factor beta-2 proprotein isoform X1 [K13376]
- TGFB3 (131836852): transforming growth factor beta-3 proprotein [K13377]
- IGF2 (131817663): insulin-like growth factor II isoform X1 [K13769]
- BAK1 (131834235): bcl-2 homologous antagonist/killer isoform X1 [K14021]
- SHC2 (131823143): SHC-transforming protein 2 [K17447]
- SHC3 (131812476): SHC-transforming protein 3 [K17448]
- SHC4 (131836254): SHC-transforming protein 4 [K17449]
- E2F1 (131807833): transcription factor E2F1 isoform X1 [K17454]
- PRKCB (131819600): protein kinase C beta type isoform X1 [K19662; EC 2.7.11.13]
- PRKCG (131818861): protein kinase C gamma type [K19663; EC 2.7.11.13]
- TXNRD2 (131811621): thioredoxin reductase 2, mitochondrial isoform X1 [K22182; EC 1.8.1.9]
- TXNRD3 (131824315): thioredoxin reductase 3 [K22182; EC 1.8.1.9]
- TXNRD1 (131839348): thioredoxin reductase 1, cytoplasmic [K22182; EC 1.8.1.9]
- PHF10 (131833339): BRG1-associated factor 45A [K22197]
- DPF1 (131818495): zinc finger protein neuro-d4/cer-d4 [K22198]
- DPF3 (131836909): zinc finger protein neuro-d4/cer-d4 [K22198]
- SMAD3 (131835965): mothers against decapentaplegic homolog 3 isoform X1 [K23605]
- GSTP1 (131816596): glutathione S-transferase P [K23790; EC 2.5.1.18]
- 131816599: glutathione S-transferase P [K23790; EC 2.5.1.18]

Name of this pathway: Hepatocellular carcinoma - Mustela lutreola (European mink)
KEGG pathway mlk05225
Class: Human Diseases > Cancer: specific types

Hepatocellular carcinoma (HCC) is a major type of primary liver cancer and one of the rare human neoplasms etiologically linked to viral factors. It has been shown that, after HBV/HCV infection and alcohol or aflatoxin B1 exposure, genetic and epigenetic changes occur. The recurrent mutated genes were found to be highly enriched in multiple key driver signaling processes, including telomere maintenance, TP53, cell cycle regulation, the Wnt/beta-catenin pathway (CTNNB1 and AXIN1), the phosphatidylinositol-3 kinase (PI3K)/AKT/mammalian target of rapamycin (mTOR) pathway. Recent studies using whole-exome sequencing have revealed recurrent mutations in new driver genes involved in the chromatin remodelling (ARID1A and ARID2) and the oxidative stress (NFE2L2) pathways.
